GMP biosynthesis in Amycolatopsis bartoniae

Class: Purine metabolism. Proteins placed by automatic annotation (unreviewed entries).

Sub-pathway: GMP from XMP (L-Gln route)
Step 1 of 1: GMP synthase (glutamine-hydrolyzing) (EC 6.3.5.2). Genes: guaA (GCM10017566_72310, A0A8H9J2J4)
  XMP + L-glutamine + ATP + H2O = GMP + L-glutamate + AMP + diphosphate + 2 H(+) [RHEA:11680]
